Tetrahydrofolate interconversion in Bacteriovorax stolpii

Class: One-carbon metabolism. Proteins placed by automatic annotation (unreviewed entries).

Member: glycine hydroxymethyltransferase (EC 2.1.2.1). Genes: glyA (C0V70_14780, A0A2K9NV21)
  (6R)-5,10-methylene-5,6,7,8-tetrahydrofolate + glycine + H2O = (6S)-5,6,7,8-tetrahydrofolate + L-serine [RHEA:15481]
Member: methylenetetrahydrofolate reductase (NADH) (EC 1.5.1.54); methylenetetrahydrofolate reductase [NAD(P)H] (EC 1.5.1.20). Genes: C0V70_01545 (A0A2K9NMR4)
  (6S)-5-methyl-5,6,7,8-tetrahydrofolate + NAD(+) = (6R)-5,10-methylene-5,6,7,8-tetrahydrofolate + NADH + H(+) [RHEA:19821]
Member: methylenetetrahydrofolate dehydrogenase (NADP(+)) (EC 1.5.1.5); methenyltetrahydrofolate cyclohydrolase (EC 3.5.4.9). Genes: folD (C0V70_18275, A0A2K9NYE2)
  (6R)-5,10-methylene-5,6,7,8-tetrahydrofolate + NADP(+) = (6R)-5,10-methenyltetrahydrofolate + NADPH [RHEA:22812]
  (6R)-5,10-methenyltetrahydrofolate + H2O = (6R)-10-formyltetrahydrofolate + H(+) [RHEA:23700]
